# Solyc04g005100.2 targets

Organism: Solanum lycopersicum
Source: PlantRegMap
Method: promoter motif matches that lie in conserved elements or pass the FunTFBS conservation filter

Targets with a functional binding site (FunTFBS) (12):
agpL3 gdh1 Solyc01g112350.2 Solyc02g084500.2 Solyc03g115870.2 Solyc05g025600.1 Solyc05g052040.1 Solyc06g054110.1 Solyc06g082940.2 Solyc09g007790.1 Solyc09g048980.2 Solyc10g086650.1

Targets with a motif in a conserved element (97):
Solyc11g040290.1, Solyc01g103330.2, Solyc11g043150.1, Solyc01g108910.2, Solyc10g017890.1, Solyc09g083190.2, Solyc08g061460.1, Solyc08g068660.1, Solyc06g082300.2, Solyc01g095690.2, Solyc02g081920.2, Solyc02g089990.1, Solyc02g093200.2, Solyc02g078380.2, PIP2-7, Solyc08g075990.2, Solyc02g089250.2, Solyc11g067140.1, Solyc04g074290.2, Solyc03g116360.1, Solyc02g078750.2, Solyc12g008750.1, Solyc05g014310.2, Solyc06g066690.2, Solyc03g121090.2,
Solyc02g086520.2, formin-I2I, Solyc02g021430.1, Solyc10g086570.2, Solyc01g080020.2, Solyc05g015320.2, Solyc11g020810.1, Solyc04g081340.2, Solyc09g092110.2, Solyc01g098640.2, Solyc04g074750.2, Solyc11g056420.1, Solyc02g030510.1, Solyc09g065480.1, Solyc01g108280.2, Solyc03g118530.2, Solyc12g013700.1, Solyc06g076650.2, Solyc11g069450.1, Solyc10g078920.1, Solyc05g008880.1, Solyc03g031890.2, Solyc12g005240.1, Solyc12g096610.1, Solyc01g079070.2,
Solyc06g048530.2, Solyc04g081810.2, Solyc07g006240.2, Solyc09g010400.2, Solyc04g009940.2, Solyc04g081880.2, Solyc06g062780.2, Solyc11g063570.1, Solyc11g012930.1, Solyc06g054260.1, Solyc05g050710.2, Solyc01g097910.2, Solyc03g094000.2, Solyc01g065800.1, Solyc04g055180.2, Solyc11g010320.1, Solyc01g109040.2, Solyc01g087490.2, Solyc01g109210.2, Solyc04g008610.2, Solyc12g098730.1, Solyc03g115650.2, Solyc08g007940.2, Solyc05g009570.2, Solyc02g081560.1,
Solyc05g010430.2, Solyc01g088610.2, Solyc03g120640.2, Solyc03g117690.2, Solyc02g082250.2, Solyc12g044280.1, Solyc12g062860.1, Solyc11g063610.1, Solyc03g082900.2, Solyc10g050440.1, Solyc11g020610.1, Solyc04g081570.2, Solyc12g021340.1, Solyc02g070690.1, CAB9, Solyc07g026730.1, Solyc06g075500.2, Solyc01g059910.2, Solyc02g088750.1, Solyc01g091910.2, Solyc01g111050.2, Solyc01g006720.2
